Tetrahydrofolate interconversion in Variovorax gossypii

Class: One-carbon metabolism. Proteins placed by automatic annotation (unreviewed entries).

Member: glycine hydroxymethyltransferase (EC 2.1.2.1). Genes: glyA (EJP69_00300, A0A431TQ86)
  (6R)-5,10-methylene-5,6,7,8-tetrahydrofolate + glycine + H2O = (6S)-5,6,7,8-tetrahydrofolate + L-serine [RHEA:15481]
Member: methylenetetrahydrofolate reductase (NADH) (EC 1.5.1.54); methylenetetrahydrofolate reductase [NAD(P)H] (EC 1.5.1.20). Genes: metF (EJP69_23340, A0A431TGB1)
  (6S)-5-methyl-5,6,7,8-tetrahydrofolate + NAD(+) = (6R)-5,10-methylene-5,6,7,8-tetrahydrofolate + NADH + H(+) [RHEA:19821]
Member: methenyltetrahydrofolate cyclohydrolase (EC 3.5.4.9); methylenetetrahydrofolate dehydrogenase (NADP(+)) (EC 1.5.1.5). Genes: folD (EJP69_05500, A0A431TST9)
  (6R)-5,10-methenyltetrahydrofolate + H2O = (6R)-10-formyltetrahydrofolate + H(+) [RHEA:23700]
  (6R)-5,10-methylene-5,6,7,8-tetrahydrofolate + NADP(+) = (6R)-5,10-methenyltetrahydrofolate + NADPH [RHEA:22812]
